Heparin biosynthesis in Agelaius phoeniceus

Class: Glycan metabolism. Proteins placed by automatic annotation (unreviewed entries).

Member: heparosan-N-sulfate-glucuronate 5-epimerase (EC 5.1.3.17). Genes: Glce (AGEPHO_R08328, A0A7K7KAR2)
  [heparosan-N-sulfate](n) = [heparan-N-sulfate](n) [RHEA:20197]
Member: [heparan sulfate]-glucosamine N-sulfotransferase (EC 2.8.2.8). Genes: Ndst1 (AGEPHO_R03210, A0A7K7KDQ8)
  alpha-D-glucosaminyl-[heparan sulfate](n) + 3'-phosphoadenylyl sulfate = N-sulfo-alpha-D-glucosaminyl-[heparan sulfate](n) + adenosine 3',5'-bisphosphate + 2 H(+) [RHEA:21980]
Other members. Genes: Ndst2 (AGEPHO_R13285, A0A7K7JCV7)
